MapMan bin: Coenzyme metabolism > FMN/FAD biosynthesis
Species: Malus domestica
Database: MapMan bin assignment (PLAZA 5.0)
Identifier: 7.10
Parent bin: Coenzyme metabolism
Child terms with annotated genes: Coenzyme metabolism > FMN/FAD biosynthesis > ribitol kinase (1); Coenzyme metabolism > FMN/FAD biosynthesis > FMN hydrolase (2); Coenzyme metabolism > FMN/FAD biosynthesis > FAD synthetase (RibF) (2); Coenzyme metabolism > FMN/FAD biosynthesis > FAD pyrophosphatase (2); Coenzyme metabolism > FMN/FAD biosynthesis > monofunctional GTP cyclohydrolase II (RibA) (1); Coenzyme metabolism > FMN/FAD biosynthesis > bifunctional GTP cyclohydrolase II (RibA) and DHBP synthase (RibB) (1); Coenzyme metabolism > FMN/FAD biosynthesis > pyrimidine deaminase (PyrD) (2); Coenzyme metabolism > FMN/FAD biosynthesis > pyrimidine reductase (PyrR) (2); Coenzyme metabolism > FMN/FAD biosynthesis > pyrimidine phosphatase (PyrP) (2); Coenzyme metabolism > FMN/FAD biosynthesis > lumazine synthase (RibE) (1); Coenzyme metabolism > FMN/FAD biosynthesis > riboflavin synthase (RibC) (3); Coenzyme metabolism > FMN/FAD biosynthesis > riboflavin kinase (1)

Coenzyme metabolism > FMN/FAD biosynthesis > ribitol kinase (1):
MD13G1267100

Coenzyme metabolism > FMN/FAD biosynthesis > FMN hydrolase (2):
MD12G1258900, MD04G1242100

Coenzyme metabolism > FMN/FAD biosynthesis > FAD synthetase (RibF) (2):
- MD13G1003200
- MD16G1004200

Coenzyme metabolism > FMN/FAD biosynthesis > FAD pyrophosphatase (2):
- MD12G1056700
- MD14G1055000

Coenzyme metabolism > FMN/FAD biosynthesis > monofunctional GTP cyclohydrolase II (RibA) (1):
- MD03G1100600

Coenzyme metabolism > FMN/FAD biosynthesis > bifunctional GTP cyclohydrolase II (RibA) and DHBP synthase (RibB) (1):
- MD01G1036500

Coenzyme metabolism > FMN/FAD biosynthesis > pyrimidine deaminase (PyrD) (2):
- MD02G1227600
- MD07G1084500

Coenzyme metabolism > FMN/FAD biosynthesis > pyrimidine reductase (PyrR) (2):
- MD04G1245400
- MD13G1061000

Coenzyme metabolism > FMN/FAD biosynthesis > pyrimidine phosphatase (PyrP) (2):
MD06G1082600, MD14G1104100

Coenzyme metabolism > FMN/FAD biosynthesis > lumazine synthase (RibE) (1):
MD15G1142400

Coenzyme metabolism > FMN/FAD biosynthesis > riboflavin synthase (RibC) (3):
MD09G1247800 MD09G1265300 MD17G1240700

Coenzyme metabolism > FMN/FAD biosynthesis > riboflavin kinase (1):
MD10G1046000
